Glycine, serine, alanine, and threonine metabolism in bacterium A52C2
Subsystem of EMBL GEMs bacterium A52C2, a genome-scale metabolic model of bacterium A52C2. It holds 3 reactions and 3 genes.
The model file names no subsystems; reactions are grouped by the subsystem or pathway that their identifiers have in BiGG, VMH, KEGG or MetaCyc, so a group may be only a fragment of its pathway.

reaction | equation | compartment | EC | gene rule | PMID
HSDx | L-Homoserine + NAD+ <-> L-Aspartate 4-semialdehyde + H+ + NADH | cytosol | 1.1.1.3 | WP_092495273.1 | -
L-allo-Threonine Aldolase | L-Allo-threonine -> Acetaldehyde + Glycine | cytosol | 4.1.2.5 | WP_092495601.1 or WP_092499308.1 | -
Threonine aldolase | L-Threonine -> Acetaldehyde + Glycine | cytosol | 4.1.2.5 | WP_092495601.1 or WP_092499308.1 | -